Organism: Quercus lobata
Source: MapMan bin assignment (PLAZA 5.0)

Genes assigned to this bin (1):
- LOC115954560 (uncharacterized LOC115954560)

MapMan bin: Cell cycle organisation > mitosis and meiosis > meiotic recombination > meiotic double strand break initiation > accessory protein (DFO)
Identifier: 13.3.5.2.5
Parent bin: Cell cycle organisation > mitosis and meiosis > meiotic recombination > meiotic double strand break initiation
